Propanoate degradation in Planococcus versutus

Class: Organic acid metabolism. Proteins placed by automatic annotation (unreviewed entries).

Member: methylisocitrate lyase (EC 4.1.3.30). Genes: I858_011335 (A0A1B1S315)
  (2S,3R)-3-hydroxybutane-1,2,3-tricarboxylate = pyruvate + succinate [RHEA:16809]
